Carbohydrates and related molecules in Listeria rocourtiae FSL F6 920
Subsystem of EMBL GEMs Listeria rocourtiae FSL F6 920, a genome-scale metabolic model of Listeria rocourtiae FSL F6 920. It holds 9 reactions and 7 genes.
The model file names no subsystems; reactions are grouped by the subsystem or pathway that their identifiers have in BiGG, VMH, KEGG or MetaCyc, so a group may be only a fragment of its pathway.

1. Arabinose reductase (ARABRr), EC 1.1.1.2, 1.1.1.21
   L-Arabinose + H+ + Nicotinamide adenine dinucleotide phosphate - reduced <=> Nicotinamide adenine dinucleotide phosphate + L Arabinitol  (cytosol)
   Genes: WP_036072110.1 or WP_077913371.1

2. Beta glucosidase  cellobiose (BG_CELLB), EC 3.2.1.21, 3.2.1.74
   H2O + Cellobiose => 2 D-Glucose  (extracellular space)
   Genes: WP_036073734.1

3. Beta glucosidase  methyl alpha D glucoside (BG_MADG), EC 3.2.1.21
   H2O + Alpha Methyl D glucoside => D-Glucose + Methanol  (extracellular space)
   Genes: WP_036073734.1

4. Beta glucosidase (BG_MBDG), EC 3.2.1.21
   H2O + Beta Methylglucoside => D-Glucose + Methanol  (extracellular space)
   Genes: WP_036073734.1

5. Glyoxalate carboligase (GLXCBL), EC 4.1.1.47
   2 Glyoxylate + H+ => CO2 + 2 Hydroxy 3 oxopropanoate  (cytosol)

6. 2 hydroxy 3 oxopropionate reductase  NAD (HOXPRx), EC 1.1.1, 1.1.1.60
   (R)-Glycerate + Nicotinamide adenine dinucleotide <=> H+ + Nicotinamide adenine dinucleotide - reduced + 2 Hydroxy 3 oxopropanoate  (cytosol)
   Genes: WP_036072221.1

7. B phosphoglucomutase (PGMT_B), EC 5.4.2.6
   Beta D glucose 6 phosphate <=> Beta D Glucose 1 phosphate  (cytosol)
   Genes: WP_036068952.1

8. Salicin 6 phosphate glucohydrolase (S6PG), EC 3.2.1.86
   H2O + Salicin 6-phosphate => D-Glucose 6-phosphate + 2 Hydroxymethyl phenol  (cytosol)
   Genes: WP_036071125.1 or WP_036073717.1

9. D sorbitol dehydrogenase (SORD_D), EC 1.1.99.21
   Flavin adenine dinucleotide oxidized + D-Sorbitol <=> Flavin adenine dinucleotide reduced + L Sorbose  (cytosol)

Genes: WP_036072110.1, WP_077913371.1, WP_036073734.1, WP_036072221.1, WP_036068952.1, WP_036071125.1, WP_036073717.1